Glycolysis in Collinsella aerofaciens ATCC 25986

Class: Carbohydrate degradation. Proteins placed by automatic annotation (unreviewed entries).

Sub-pathway: D-glyceraldehyde 3-phosphate and glycerone phosphate from D-glucose
Step 2 of 4: glucose-6-phosphate isomerase (EC 5.3.1.9). Genes: pgi (GXM19_00625, A4E7R0)
  alpha-D-glucose 6-phosphate = beta-D-fructose 6-phosphate [RHEA:11816]

Sub-pathway: D-glyceraldehyde 3-phosphate from glycerone phosphate
Step 1 of 1: triose-phosphate isomerase (EC 5.3.1.1). Genes: tpiA (GXM19_00315, A4ECN3)
  D-glyceraldehyde 3-phosphate = dihydroxyacetone phosphate [RHEA:18585]

Sub-pathway: pyruvate from D-glyceraldehyde 3-phosphate
Step 2 of 5: phosphoglycerate kinase (EC 2.7.2.3). Genes: pgk (GXM19_00310, A4ECN4)
  (2R)-3-phosphoglycerate + ATP = (2R)-3-phospho-glyceroyl phosphate + ADP [RHEA:14801]
Step 3 of 5: phosphoglycerate mutase (2,3-diphosphoglycerate-dependent) (EC 5.4.2.11); phosphoglycerate mutase (2,3-diphosphoglycerate-independent) (EC 5.4.2.12). Genes: gpmI (GXM19_00320, A4ECN2)
  (2R)-2-phosphoglycerate = (2R)-3-phosphoglycerate [RHEA:15901]
Step 4 of 5: phosphopyruvate hydratase (EC 4.2.1.11). Genes: eno (GXM19_06830, A4EC04)
  (2R)-2-phosphoglycerate = phosphoenolpyruvate + H2O [RHEA:10164]
Step 5 of 5: pyruvate kinase (EC 2.7.1.40). Genes: pyk (GXM19_09165, A4E9R2)
  pyruvate + ATP = phosphoenolpyruvate + ADP + H(+) [RHEA:18157]

Not placed at a step:
Other members. Genes: GXM19_06100 (A4E945)
